L-isoleucine biosynthesis in Staphylococcus pragensis

Class: Amino-acid biosynthesis. Proteins placed by automatic annotation (unreviewed entries).

Sub-pathway: 2-oxobutanoate from L-threonine
Step 1 of 1: threonine ammonia-lyase (EC 4.3.1.19). Genes: ilvA (E2558_09215, A0A4Z1B879)
  L-threonine = 2-oxobutanoate + NH4(+) [RHEA:22108]

Sub-pathway: L-isoleucine from 2-oxobutanoate
Step 1 of 4: acetolactate synthase (EC 2.2.1.6). Genes: ilvB (E2558_09180, A0A4Z1C2F2)
  2 pyruvate + H(+) = (2S)-2-acetolactate + CO2 [RHEA:25249]
Step 2 of 4: ketol-acid reductoisomerase (NADP(+)) (EC 1.1.1.86); ketol-acid reductoisomerase [NAD(P)(+)] (EC 1.1.1.383). Genes: ilvC (E2558_09190, A0A4Z1B0I9)
  (2R)-2,3-dihydroxy-3-methylbutanoate + NADP(+) = (2S)-2-acetolactate + NADPH + H(+) [RHEA:22068]
  (2R,3R)-2,3-dihydroxy-3-methylpentanoate + NADP(+) = (S)-2-ethyl-2-hydroxy-3-oxobutanoate + NADPH + H(+) [RHEA:13493]
Step 3 of 4: dihydroxy-acid dehydratase (EC 4.2.1.9). Genes: ilvD (E2558_09175, A0A4Z1BLI1)
  (2R)-2,3-dihydroxy-3-methylbutanoate = 3-methyl-2-oxobutanoate + H2O [RHEA:24809]
  (2R,3R)-2,3-dihydroxy-3-methylpentanoate = (S)-3-methyl-2-oxopentanoate + H2O [RHEA:27694]
Step 4 of 4: branched-chain-amino-acid transaminase (EC 2.6.1.42). Genes: E2558_10260 (A0A4Z1AWS9)
  L-valine + 2-oxoglutarate = 3-methyl-2-oxobutanoate + L-glutamate [RHEA:24813]
  L-isoleucine + 2-oxoglutarate = (S)-3-methyl-2-oxopentanoate + L-glutamate [RHEA:24801]
  L-leucine + 2-oxoglutarate = 4-methyl-2-oxopentanoate + L-glutamate [RHEA:18321]
